A KEGG organism pathway
Organism: Azospirillum lipoferum (Prokaryotes > Bacteria > Alphaproteobacteria > Azospirillum)
Genes are placed on KEGG's reference pathway by orthology. The organism may not use every step.

## Reaction sequence 1
1) D-Fructose 6-phosphate => D-Glucosamine 6-phosphate. L-Glutamine + D-Fructose 6-phosphate <=> L-Glutamate + D-Glucosamine 6-phosphate (R00768, EC 2.6.1.16). Catalysed by glutamine---fructose-6-phosphate transaminase (isomerizing): glmS (AZOLI_p10413), AZOLI_p20575.
2) D-Glucosamine 6-phosphate <=> alpha-D-Glucosamine 1-phosphate. alpha-D-Glucosamine 1-phosphate <=> D-Glucosamine 6-phosphate (R02060, EC 5.4.2.10). Catalysed by phosphoglucosamine mutase: glmM (AZOLI_p50061).
3) alpha-D-Glucosamine 1-phosphate => N-Acetyl-alpha-D-glucosamine 1-phosphate. Acetyl-CoA + alpha-D-Glucosamine 1-phosphate <=> CoA + N-Acetyl-alpha-D-glucosamine 1-phosphate (R05332, EC 2.3.1.157). Catalysed by bifunctional UDP-N-acetylglucosamine pyrophosphorylase / glucosamine-1-phosphate N-acetyltransferase: glmU (AZOLI_p10414).
4) N-Acetyl-alpha-D-glucosamine 1-phosphate => UDP-N-acetyl-alpha-D-glucosamine. UTP + N-Acetyl-alpha-D-glucosamine 1-phosphate <=> Diphosphate + UDP-N-acetyl-alpha-D-glucosamine (R00416, EC 2.7.7.23). Catalysed by bifunctional UDP-N-acetylglucosamine pyrophosphorylase / glucosamine-1-phosphate N-acetyltransferase: glmU.
5) UDP-N-acetyl-alpha-D-glucosamine => UDP-N-acetyl-3-(1-carboxyvinyl)-D-glucosamine. Phosphoenolpyruvate + UDP-N-acetyl-alpha-D-glucosamine <=> UDP-N-acetyl-3-(1-carboxyvinyl)-D-glucosamine + Orthophosphate (R00660, EC 2.5.1.7). Catalysed by UDP-N-acetylglucosamine 1-carboxyvinyltransferase: murA (AZOLI_2260).
6) UDP-N-acetyl-3-(1-carboxyvinyl)-D-glucosamine => UDP-N-acetylmuramate. UDP-N-acetylmuramate + NAD+ <=> UDP-N-acetyl-3-(1-carboxyvinyl)-D-glucosamine + NADH + H+ (R03191, EC 1.3.1.98). Catalysed by UDP-N-acetylmuramate dehydrogenase: murB (AZOLI_2133). Alternatively: UDP-N-acetylmuramate + NADP+ <=> UDP-N-acetyl-3-(1-carboxyvinyl)-D-glucosamine + NADPH + H+ (R03192, EC 1.3.1.98). Catalysed by UDP-N-acetylmuramate dehydrogenase: murB.

## Reaction sequence 2
1) D-Fructose 6-phosphate <=> D-Mannose 6-phosphate. D-Mannose 6-phosphate <=> D-Fructose 6-phosphate (R00772, EC 5.3.1.8). Catalysed by mannose-1-phosphate guanylyltransferase / mannose-6-phosphate isomerase: cpsB (AZOLI_p60182).
2) D-Mannose 6-phosphate <=> D-Mannose 1-phosphate (R01818, EC 5.4.2.8). Catalysed by phosphomannomutase: exoC (AZOLI_p40165).
3) D-Mannose 1-phosphate <=> GDP-mannose. GTP + D-Mannose 1-phosphate <=> Diphosphate + GDP-mannose (R00885, EC 2.7.7.13). Catalysed by mannose-1-phosphate guanylyltransferase / mannose-6-phosphate isomerase: cpsB.

## Reaction sequence 3
1) UDP-glucose => UDP-glucuronate. UDP-glucose + H2O + 2 NAD+ <=> UDP-glucuronate + 2 NADH + 2 H+ (R00286, EC 1.1.1.22). Catalysed by UDPglucose 6-dehydrogenase: rkpK1 (AZOLI_p40164), rkpK2 (AZOLI_p60193).
2) UDP-glucuronate <=> UDP-D-galacturonate (R01385, EC 5.1.3.6). Catalysed by UDP-glucuronate 4-epimerase: AZOLI_2265.

## Reaction sequence 4
1) UDP-glucose <=> UDP-alpha-D-galactose (R00291, EC 5.1.3.2). Catalysed by UDP-glucose 4-epimerase: AZOLI_p10203, galE2 (AZOLI_p20384), AZOLI_p30196, galE1 (AZOLI_p60194).
2) UDP-alpha-D-galactose <=> UDP-alpha-D-galactofuranose (R00505, EC 5.4.99.9). Catalysed by UDP-galactopyranose mutase: AZOLI_p30013.

## Reaction sequence 5 (genes listed for only part of it)
1) 1,6-Anhydro-N-acetyl-beta-muramate => N-Acetylmuramic acid 6-phosphate. ATP + 1,6-Anhydro-N-acetyl-beta-muramate + H2O <=> ADP + N-Acetylmuramic acid 6-phosphate (R12755, EC 2.7.1.170). Catalysed by anhydro-N-acetylmuramic acid kinase: anmK (AZOLI_2465).
2) N-Acetylmuramic acid 6-phosphate => N-Acetylmuramate. Reaction R11785. No gene is listed for this step.
3) N-Acetylmuramate => N-Acetylmuramic acid alpha-1-phosphate. N-Acetylmuramate + ATP <=> N-Acetylmuramic acid alpha-1-phosphate + ADP (R11024, EC 2.7.1.221). Catalysed by N-acetylmuramate 1-kinase: conserved protein of unknown function (AZOLI_3165).
4) N-Acetylmuramic acid alpha-1-phosphate => UDP-N-acetylmuramate. N-Acetylmuramic acid alpha-1-phosphate + UTP <=> UDP-N-acetylmuramate + Diphosphate (R11025, EC 2.7.7.99). Catalysed by N-acetyl-alpha-D-muramate 1-phosphate uridylyltransferase: AZOLI_3164.

## Reaction sequence 6 (genes listed for only part of it)
1) alpha-D-Glucose => alpha-D-Glucose 6-phosphate. ATP + alpha-D-Glucose <=> ADP + alpha-D-Glucose 6-phosphate (R01786, EC 2.7.1.2). Catalysed by glucokinase: glk (AZOLI_0164).
2) alpha-D-Glucose 6-phosphate <=> D-Glucose 1-phosphate. Reaction R00959. No gene is listed for this step.
3) D-Glucose 1-phosphate <=> UDP-glucose. UTP + D-Glucose 1-phosphate <=> Diphosphate + UDP-glucose (R00289, EC 2.7.7.9). Catalysed by UTP--glucose-1-phosphate uridylyltransferase: galU (AZOLI_p40163).

## Further reactions
  UDP-glucuronate => UDP-D-xylose. UDP-glucuronate <=> UDP-D-xylose + CO2 (R01384, EC 4.1.1.35). Catalysed by UDP-glucuronate decarboxylase: AZOLI_p60192.
  N-Acetyl-D-glucosamine 6-phosphate => D-Glucosamine 6-phosphate. N-Acetyl-D-glucosamine 6-phosphate + H2O <=> D-Glucosamine 6-phosphate + Acetate (R02059, EC 3.5.1.25). Catalysed by N-acetylglucosamine-6-phosphate deacetylase: nagA (AZOLI_p20574).
  N-Acetyl-D-glucosamine => N-Acetyl-D-glucosamine 6-phosphate. Protein N(pi)-phospho-L-histidine + N-Acetyl-D-glucosamine <=> Protein histidine + N-Acetyl-D-glucosamine 6-phosphate (R05199, EC 2.7.1.193). Catalysed by N-acetylglucosamine PTS system EIICBA or EIICB component: nagE (AZOLI_p20570).
  N-Acetyl-D-glucosamine => N-Acetyl-alpha-D-glucosamine 1-phosphate. N-Acetyl-D-glucosamine + ATP <=> N-Acetyl-alpha-D-glucosamine 1-phosphate + ADP (R08968, EC 2.7.1.162, 2.7.1.-). Catalysed by N-acetylmuramate 1-kinase: conserved protein of unknown function.
  Chitobiose => N-Acetyl-D-glucosamine. Chitobiose + H2O <=> 2 N-Acetyl-D-glucosamine (R00022, EC 3.2.1.52). Catalysed by beta-N-acetylhexosaminidase: nagZ (AZOLI_p10769).
  N-Acetylmuramic acid 6-phosphate <=> N-Acetyl-D-glucosamine 6-phosphate. (R)-Lactate + N-Acetyl-D-glucosamine 6-phosphate <=> N-Acetylmuramic acid 6-phosphate + H2O (R08555, EC 4.2.1.126). Catalysed by N-acetylmuramic acid 6-phosphate etherase: murQ (AZOLI_p20571).
  alpha-D-Glucose 6-phosphate <=> beta-D-Fructose 6-phosphate (R02740, EC 5.3.1.9). Catalysed by glucose-6-phosphate isomerase: pgi (AZOLI_0602).
  alpha-D-Glucose 6-phosphate <=> D-Fructose 6-phosphate (R13199, EC 5.3.1.9). Catalysed by glucose-6-phosphate isomerase: pgi.
  D-Glucose 1-phosphate <=> ADP-glucose. ATP + D-Glucose 1-phosphate <=> Diphosphate + ADP-glucose (R00948, EC 2.7.7.27). Catalysed by glucose-1-phosphate adenylyltransferase: glgC (AZOLI_0122).
  D-Glucose 1-phosphate <=> CDP-glucose. CTP + D-Glucose 1-phosphate <=> Diphosphate + CDP-glucose (R00956, EC 2.7.7.33). Catalysed by glucose-1-phosphate cytidylyltransferase: rtbF (AZOLI_p60139).
  D-Glucose 1-phosphate => dTDP-glucose. dTTP + D-Glucose 1-phosphate <=> Diphosphate + dTDP-glucose (R02328, EC 2.7.7.24). Catalysed by glucose-1-phosphate thymidylyltransferase: rfbA (AZOLI_p60195).
  UDP-L-arabinose <=> UDP-L-arabinofuranose (R09009, EC 5.4.99.9). Catalysed by UDP-galactopyranose mutase: AZOLI_p30013.
  D-Fructose => D-Fructose 6-phosphate. ATP + D-Fructose <=> ADP + D-Fructose 6-phosphate (R00760, EC 2.7.1.4). Catalysed by fructokinase: mak2 (AZOLI_0398), mak1 (AZOLI_p50169).
  D-Glucose => alpha-D-Glucose 6-phosphate. Protein N(pi)-phospho-L-histidine + D-Glucose <=> Protein histidine + alpha-D-Glucose 6-phosphate (R02738, EC 2.7.1.199). Catalysed by glucose PTS system EIICB or EIICBA component: ptsG (AZOLI_p20577).

The pathway described above: Amino sugar and nucleotide sugar metabolism - Azospirillum lipoferum
KEGG pathway ali00520
Class: Metabolism > Glycan biosynthesis and metabolism

## Modules complete in this genome
  UDP-GlcNAc biosynthesis, prokaryotes, Fru-6P => UDP-GlcNAc (M00909)
  UDP-MurNAc biosynthesis, Fru-6P => UDP-MurNAc (M00995)
  UDP-GlcA/GalA biosynthesis, UDP-Glc => UDP-GlcA => UDP-GalA (M00999)
  UDP-Galf biosynthesis, UDP-Glc => UDP-Galf (M01004)
  GDP-Man biosynthesis, Fru-6P => GDP-Man (M01000)
